Pathway: Aminoacyl-tRNA biosynthesis - Microbispora hainanensis
KEGG pathway mhai00970
Organism: Microbispora hainanensis (Prokaryotes > Bacteria > Actinomycetota > Microbispora)
Projected from a reference pathway through KEGG orthologs, so not all of it need apply to this organism.
Class: Genetic Information Processing > Translation

Reactions
- L-Tyrosine => L-Tyrosyl-tRNA(Tyr). ATP + L-Tyrosine + tRNA(Tyr) <=> AMP + Diphosphate + L-Tyrosyl-tRNA(Tyr) (R02918, EC 6.1.1.1). Catalysed by tyrosyl-tRNA synthetase: tyrS (OHB01_34915).
- L-Alanine => L-Alanyl-tRNA. ATP + L-Alanine + tRNA(Ala) <=> AMP + Diphosphate + L-Alanyl-tRNA (R03038, EC 6.1.1.7). Catalysed by alanyl-tRNA synthetase: alaS (OHB01_35045).
- L-Arginine => L-Arginyl-tRNA(Arg). ATP + L-Arginine + tRNA(Arg) <=> AMP + Diphosphate + L-Arginyl-tRNA(Arg) (R03646, EC 6.1.1.19). Catalysed by arginyl-tRNA synthetase: argS (OHB01_06675).
- L-Asparaginyl-tRNA(Asn) => L-Aspartyl-tRNA(Asn). L-Asparaginyl-tRNA(Asn) + L-Glutamate + Orthophosphate + ADP <=> L-Aspartyl-tRNA(Asn) + L-Glutamine + ATP + H2O (R04212, EC 6.3.5.6). Catalysed by aspartyl-tRNA(Asn)/glutamyl-tRNA(Gln) amidotransferase subunit A: gatA (OHB01_02965); aspartyl-tRNA(Asn)/glutamyl-tRNA(Gln) amidotransferase subunit B: gatB (OHB01_02950); aspartyl-tRNA(Asn)/glutamyl-tRNA(Gln) amidotransferase subunit C: gatC (OHB01_02970).
- L-Cysteine => L-Cysteinyl-tRNA(Cys). ATP + L-Cysteine + tRNA(Cys) <=> AMP + Diphosphate + L-Cysteinyl-tRNA(Cys) (R03650, EC 6.1.1.16). Catalysed by cysteinyl-tRNA synthetase: cysS (OHB01_01500), OHB01_04560, cysS (OHB01_15515).
- Glutaminyl-tRNA => L-Glutamyl-tRNA(Gln). Glutaminyl-tRNA + L-Glutamate + Orthophosphate + ADP <=> L-Glutamyl-tRNA(Gln) + L-Glutamine + ATP + H2O (R03905, EC 6.3.5.7). Catalysed by aspartyl-tRNA(Asn)/glutamyl-tRNA(Gln) amidotransferase subunit A: gatA; aspartyl-tRNA(Asn)/glutamyl-tRNA(Gln) amidotransferase subunit B: gatB; aspartyl-tRNA(Asn)/glutamyl-tRNA(Gln) amidotransferase subunit C: gatC.
- Glycine => Glycyl-tRNA(Gly). ATP + Glycine + tRNA(Gly) <=> AMP + Diphosphate + Glycyl-tRNA(Gly) (R03654, EC 6.1.1.14). Catalysed by glycyl-tRNA synthetase: OHB01_22450.
- L-Histidine => L-Histidyl-tRNA(His). ATP + L-Histidine + tRNA(His) <=> AMP + Diphosphate + L-Histidyl-tRNA(His) (R03655, EC 6.1.1.21). Catalysed by histidyl-tRNA synthetase: hisS (OHB01_35080).
- L-Isoleucine => L-Isoleucyl-tRNA(Ile). ATP + L-Isoleucine + tRNA(Ile) <=> AMP + Diphosphate + L-Isoleucyl-tRNA(Ile) (R03656, EC 6.1.1.5). Catalysed by isoleucyl-tRNA synthetase: ileS (OHB01_24270).
- L-Leucine => L-Leucyl-tRNA. ATP + L-Leucine + tRNA(Leu) <=> AMP + Diphosphate + L-Leucyl-tRNA (R03657, EC 6.1.1.4). Catalysed by leucyl-tRNA synthetase: leuS (OHB01_39395).
- L-Lysine => L-Lysyl-tRNA. ATP + L-Lysine + tRNA(Lys) <=> AMP + Diphosphate + L-Lysyl-tRNA (R03658, EC 6.1.1.6). Catalysed by lysyl-tRNA synthetase, class I: lysS (OHB01_08210); lysyl-tRNA synthetase, class II: OHB01_16620.
- L-Methionine => L-Methionyl-tRNA. ATP + L-Methionine + tRNA(Met) <=> AMP + Diphosphate + L-Methionyl-tRNA (R03659, EC 6.1.1.10). Catalysed by methionyl-tRNA synthetase: metG (OHB01_05575).
- L-Methionyl-tRNA + 10-Formyltetrahydrofolate <=> Tetrahydrofolate + N-Formylmethionyl-tRNA (R03940, EC 2.1.2.9). Catalysed by methionyl-tRNA formyltransferase: fmt (OHB01_23955).
- L-Phenylalanine => L-Phenylalanyl-tRNA(Phe). ATP + L-Phenylalanine + tRNA(Phe) <=> AMP + Diphosphate + L-Phenylalanyl-tRNA(Phe) (R03660, EC 6.1.1.20). Catalysed by phenylalanyl-tRNA synthetase alpha chain: pheS (OHB01_34995); phenylalanyl-tRNA synthetase beta chain: OHB01_34990.
- L-Proline => L-Prolyl-tRNA(Pro). ATP + L-Proline + tRNA(Pro) <=> AMP + Diphosphate + L-Prolyl-tRNA(Pro) (R03661, EC 6.1.1.15). Catalysed by prolyl-tRNA synthetase: OHB01_21245.
- L-Serine => L-Seryl-tRNA(Ser). ATP + L-Serine + tRNA(Ser) <=> AMP + Diphosphate + L-Seryl-tRNA(Ser) (R03662, EC 6.1.1.11). Catalysed by seryl-tRNA synthetase: serS (OHB01_11295).
- L-Threonine => L-Threonyl-tRNA(Thr). ATP + L-Threonine + tRNA(Thr) <=> AMP + Diphosphate + L-Threonyl-tRNA(Thr) (R03663, EC 6.1.1.3). Catalysed by threonyl-tRNA synthetase: thrS (OHB01_11010), thrS (OHB01_35215).
- L-Tryptophan => L-Tryptophanyl-tRNA(Trp). ATP + L-Tryptophan + tRNA(Trp) <=> AMP + Diphosphate + L-Tryptophanyl-tRNA(Trp) (R03664, EC 6.1.1.2). Catalysed by tryptophanyl-tRNA synthetase: trpS (OHB01_05455), trpS (OHB01_16715).
- L-Valine => L-Valyl-tRNA(Val). ATP + L-Valine + tRNA(Val) <=> AMP + Diphosphate + L-Valyl-tRNA(Val) (R03665, EC 6.1.1.9). Catalysed by valyl-tRNA synthetase: OHB01_00020, valS (OHB01_38020).
- L-Aspartate => L-Aspartyl-tRNA(Asp). tRNA(Asp) + L-Aspartate + ATP <=> L-Aspartyl-tRNA(Asp) + Diphosphate + AMP (R05577, EC 6.1.1.12). Catalysed by aspartyl-tRNA synthetase: aspS (OHB01_35075).
- L-Glutamate => L-Glutamyl-tRNA(Glu). tRNA(Glu) + L-Glutamate + ATP <=> L-Glutamyl-tRNA(Glu) + Diphosphate + AMP (R05578, EC 6.1.1.17). Catalysed by glutamyl-tRNA synthetase: gltX (OHB01_02815).
- L-Serine => L-Seryl-tRNA(Sec). ATP + L-Serine + tRNA(Sec) <=> AMP + Diphosphate + L-Seryl-tRNA(Sec) (R08218, EC 6.1.1.11). Catalysed by seryl-tRNA synthetase: serS.
- L-Seryl-tRNA(Sec) => L-Selenocysteinyl-tRNA(Sec). L-Seryl-tRNA(Sec) + Selenophosphoric acid <=> L-Selenocysteinyl-tRNA(Sec) + Orthophosphate (R08219, EC 2.9.1.1). Catalysed by L-seryl-tRNA(Ser) seleniumtransferase: selA (OHB01_07710).

Other genes on the map
- OHB01_05655: tRNA-Ala [K14218]
- OHB01_10625: tRNA-Ala [K14218]
- OHB01_39590: tRNA-Ala [K14218]
- OHB01_39640: tRNA-Ala [K14218]
- OHB01_39760: tRNA-Ala [K14218]
- OHB01_00560: tRNA-Arg [K14219]
- OHB01_05725: tRNA-Arg [K14219]
- OHB01_11760: tRNA-Arg [K14219]
- OHB01_18735: tRNA-Arg [K14219]
- OHB01_22520: tRNA-Asn [K14220]
- OHB01_07225: tRNA-Asp [K14221]
- OHB01_35975: tRNA-Cys [K14222]
- OHB01_36115: tRNA-Cys [K14222]
- OHB01_02795: tRNA-Gln [K14223]
- OHB01_05470: tRNA-Gln [K14223]
- OHB01_02785: tRNA-Glu [K14224]
- OHB01_02790: tRNA-Glu [K14224]
- OHB01_07230: tRNA-Glu [K14224]
- OHB01_00060: tRNA-Gly [K14225]
- OHB01_15190: tRNA-Gly [K14225]
- OHB01_35970: tRNA-Gly [K14225]
- OHB01_36110: tRNA-Gly [K14225]
- OHB01_36255: tRNA-Gly [K14225]
- OHB01_01590: tRNA-His [K14226]
- OHB01_09985: tRNA-Ile [K14227]
- OHB01_05130: tRNA-Leu [K14228]
- OHB01_08595: tRNA-Leu [K14228]
- OHB01_11140: tRNA-Leu [K14228]
- OHB01_20250: tRNA-Leu [K14228]
- OHB01_24750: tRNA-Leu [K14228]
- OHB01_01865: tRNA-Lys [K14229]
- OHB01_02175: tRNA-Lys [K14229]
- OHB01_02300: tRNA-Lys [K14229]
- OHB01_07280: tRNA-Lys [K14229]
- OHB01_03980: tRNA-Met [K14230]
- OHB01_04010: tRNA-Met [K14230]
- OHB01_14520: tRNA-Met [K14230]
- OHB01_22770: tRNA-Ile [K14230]
- OHB01_07220: tRNA-Phe [K14231]
- OHB01_00065: tRNA-Pro [K14232]
- OHB01_12920: tRNA-Pro [K14232]
- OHB01_25525: tRNA-Pro [K14232]
- OHB01_09575: tRNA-Ser [K14233]
- OHB01_09620: tRNA-Ser [K14233]
- OHB01_11325: tRNA-Ser [K14233]
- OHB01_11690: tRNA-Ser [K14233]
- OHB01_08510: tRNA-Thr [K14234]
- OHB01_14515: tRNA-Thr [K14234]
- OHB01_15525: tRNA-Thr [K14234]
- OHB01_15890: tRNA-Trp [K14235]
- OHB01_14260: tRNA-Tyr [K14236]
- OHB01_35920: tRNA-Val [K14237]
- OHB01_35980: tRNA-Val [K14237]
- OHB01_36260: tRNA-Val [K14237]
- OHB01_38805: tRNA-Val [K14237]
- OHB01_07725: tRNA-Sec [K14238]
